Organism: Utricularia gibba
Source: MapMan bin assignment (PLAZA 5.0)

Genes assigned to this bin (8):
unitig_27.g25063, unitig_37.g12889, unitig_46.g18238, unitig_46.g18300, unitig_699.g19199, unitig_744.g24673, unitig_747.g21598, unitig_8.g4333

MapMan bin: Multi-process regulation > Rop-GTPase regulatory system > ROP GTPase effector activities > GTPase effector (RIP)
Identifier: 27.4.5.1
Parent bin: Multi-process regulation > Rop-GTPase regulatory system > ROP GTPase effector activities
